Mitophagy - animal - Monomorium pharaonis (pharaoh ant)
KEGG pathway mpha04137
Organism: Monomorium pharaonis (pharaoh ant) (Eukaryotes > Animals > Insects > Hymenoptera)
Projected from a reference pathway through KEGG orthologs, so not all of it need apply to this organism.
Class: Cellular Processes > Transport and catabolism

Mitochondria act as the energy powerhouse of the cell, and are essential for eukaryotic cells to grow and function normally. However, deleterious byproducts of oxidative phosphorylation process called reactive oxidative species (ROS) lead to mitochondrial dysfunction. If the damage is too excessive to be repaired, such mitochondria are selectively recognized and targeted for degradation by a specific mode of autophagy, termed mitophagy. The loss of the mitochondrial membrane potential can induce mitophagy, involving the kinase PINK1 and the E3 ligase Parkin. PINK1 serves as the sensor for the mitochondrial depolarization and recruits Parkin, followed by ubiquitin-dependent recruitment of mitophagy receptors. There are also several PINK1/Parkin-independent mitophagy pathways, in which a group of LIR-containing receptors are required in response to different stimuli. Mitophagy contributes to the maintenance of a healthy mitochondrial network and the prevention of programmed cell death.

Interactions and regulation (reference wiring, genes placed by orthology):
105830731 [AMFR] activates the complex of RpL40 group (RpL40, RpS27A, 105836057 [RP-L40e], 105828509 [UBB_C], Ubi-p63E) + Marf group (Marf, Miro, Tom70, 105830958 [FKBP8], 118644199 [FKBP8]) by ubiquitination.
Smurf activates the complex of RpL40 group + Marf group by ubiquitination.
105832562 [MARCH5] activates the complex of RpL40 group + Marf group by ubiquitination.
105832738 [AMBRA1] activates Pink1 and HUWE1.
Pink1 activates 105831923 [BCL2L1] by phosphorylation.
105831923 [BCL2L1] inhibits 105833098 [PGAM5].
105833098 [PGAM5] inhibits 105831579 [FUNDC1] by dephosphorylation.
105831579 [FUNDC1] binds Atg8a/105837759 [MAP1LC].
HUWE1 activates the complex of RpL40 group + Marf group by ubiquitination.
The complex of Pink1 + Tom40/105830953 [TOM40] + Tom70 + Tom20 + Tom7 activates 105832223 [SIAH1], ari-1 and Atg6.
The complex of Pink1 + Tom40/105830953 [TOM40] + Tom70 + Tom20 + Tom7 activates park by phosphorylation.
ari-1 activates the complex of RpL40 group + Marf group by ubiquitination.
105832223 [SIAH1] activates the complex of RpL40 group + Marf group by ubiquitination.
park activates the complex of RpL40 group + Marf group by ubiquitination.
park inhibits Marf.
Marf binds Opa1.
Mul1 activates the complex of RpL40 group + Marf group by ubiquitination.
IKKepsilon activates ref(2)P/105838304 [SQSTM1]/118647063 [SQSTM1] by phosphorylation.
ref(2)P/105838304 [SQSTM1]/118647063 [SQSTM1] binds Atg8a/105837759 [MAP1LC].
Usp30 inhibits Marf group.
Marf group binds ref(2)P/105838304 [SQSTM1]/118647063 [SQSTM1].
CkIIalpha/CkIIbeta inhibits 105831579 [FUNDC1] by phosphorylation.
Src64B inhibits 105831579 [FUNDC1] by phosphorylation.
BNIP3 binds Atg8a/105837759 [MAP1LC].
Ras85D/Ras64B/105835603 [MRAS] indirectly activates sima.
sima induces expression of BNIP3.
eIF2alpha activates crc.
crc induces expression of park.
bsk activates Jra by phosphorylation.
105830958 [FKBP8]/118644199 [FKBP8] binds Atg8a/105837759 [MAP1LC].
Mul1 binds Atg8a/105837759 [MAP1LC].
105838303 [SAM50] binds Atg8a/105837759 [MAP1LC].
Phb2 binds Atg8a/105837759 [MAP1LC].
105834439 [MTX]/105835655 [MTX] binds Atg8a/105837759 [MAP1LC].
Rabex-5 activates Rab5.
The complex of Mon1 + Ccz1 activates Rab7.
park indirectly activates Mitf.
Fis1 activates Tbc1d15-17.
Tbc1d15-17 activates Rab7.

Genes:
105832738: putative uncharacterized protein DDB_G0282133 isoform X1 [K17985]
Pink1 (105834461): serine/threonine-protein kinase PINK1, mitochondrial isoform X1 [K05688; EC 2.7.11.1]
Tom7 (105829639): mitochondrial import receptor subunit TOM7 homolog [K17771]
105830953: mitochondrial import receptor subunit TOM40 homolog 1 [K11518]
Tom40 (105834993): mitochondrial import receptor subunit TOM40 homolog 1 [K11518]
Tom20 (105839006): mitochondrial import receptor subunit TOM20 homolog [K17770]
Tom70 (105828873): mitochondrial import receptor subunit TOM70 [K17768]
park (105828522): E3 ubiquitin-protein ligase parkin isoform X1 [K04556; EC 2.3.2.31]
105832562: E3 ubiquitin-protein ligase MARCHF5 isoform X5 [K10660; EC 2.3.2.27]
Smurf (105836029): E3 ubiquitin-protein ligase SMURF2 [K04678; EC 2.3.2.26]
105830731: E3 ubiquitin-protein ligase AMFR isoform X1 [K10636; EC 2.3.2.36]
Mul1 (105839280): mitochondrial E3 ubiquitin protein ligase 1 [K15688; EC 2.3.2.27]
HUWE1 (105828730): E3 ubiquitin-protein ligase HUWE1 isoform X1 [K10592; EC 2.3.2.26]
105832223: E3 ubiquitin-protein ligase SIAH1 [K04506; EC 2.3.2.27]
ari-1 (105831922): E3 ubiquitin-protein ligase ariadne-1 isoform X1 [K11968; EC 2.3.2.31]
Marf (105834556): transmembrane GTPase Marf isoform X1 [K06030; EC 3.6.5.-]
Miro (105832260): mitochondrial Rho GTPase isoform X1 [K07870; EC 3.6.5.-]
105836057: ubiquitin-60S ribosomal protein L40 [K02927]
RpL40 (118644170): ubiquitin-60S ribosomal protein L40 [K02927]
RpS27A (105831421): ubiquitin-40S ribosomal protein S27a [K02977]
105828509: polyubiquitin-A [K08770]
Ubi-p63E (105829042): polyubiquitin-A [K08770]
105838304: uncharacterized protein LOC105838304 isoform X1 [K14381]
ref(2)P (105838655): sequestosome-1 isoform X1 [K14381]
118647063: uncharacterized protein LOC118647063 [K14381]
IKKepsilon (105828924): inhibitor of nuclear factor kappa-B kinase subunit epsilon [K05410; EC 2.7.11.10]
Atg8a (105829296): gamma-aminobutyric acid receptor-associated protein [K08341]
105837759: microtubule-associated proteins 1A/1B light chain 3A [K10435]
Atg6 (105840720): beclin-1-like protein isoform X1 [K08334]
Usp30 (105831102): ubiquitin carboxyl-terminal hydrolase 30 homolog [K11851; EC 3.4.19.12]
105831923: uncharacterized protein LOC105831923 [K04570]
105833098: serine/threonine-protein phosphatase PGAM5, mitochondrial [K15637; EC 3.1.3.16]
CkIIalpha (105839240): casein kinase II subunit alpha isoform X1 [K03097; EC 2.7.11.1]
CkIIbeta (105830821): casein kinase II subunit beta isoform X1 [K03115]
Src64B (105829413): tyrosine-protein kinase Src64B isoform X1 [K05704; EC 2.7.10.2]
105831579: FUN14 domain-containing protein 2 isoform X1 [K17986]
BNIP3 (105839971): BCL2/adenovirus E1B 19 kDa protein-interacting protein 3 [K15464]
105830958: peptidyl-prolyl cis-trans isomerase FKBP8 isoform X1 [K09574; EC 5.2.1.8]
118644199: peptidyl-prolyl cis-trans isomerase FKBP8-like isoform X1 [K09574; EC 5.2.1.8]
105838303: sorting and assembly machinery component 50 homolog [K07277]
Phb2 (105840102): prohibitin-2 [K17081]
105834439: metaxin-1 isoform X1 [K17776]
105835655: metaxin-2 [K17776]
eIF2alpha (105839312): eukaryotic translation initiation factor 2 subunit 1 [K03237]
crc (105837964): activating transcription factor of chaperone isoform X1 [K04374]
bsk (105837888): stress-activated protein kinase JNK isoform X2 [K04440; EC 2.7.11.24]
Jra (105830524): transcription factor AP-1 [K04448]
Ras85D (105828993): GTPase HRas [K07827]
105835603: ras-related protein M-Ras isoform X2 [K07831]
Ras64B (105838331): ras-like protein 2 [K07830]
sima (105835939): uncharacterized protein LOC105835939 isoform X1 [K08268]
foxo (105831006): forkhead box protein O [K09408]
Mitf (105840041): transcription factor EC isoform X1 [K09455]
Rabex-5 (105836484): rab5 GDP/GTP exchange factor [K20131]
Rab5 (105832744): ras-related protein Rab-5C [K07888]
Mon1 (105833595): protein SAND [K20195]
Ccz1 (105827887): vacuolar fusion protein CCZ1 homolog isoform X2 [K27045]
Rab7 (105828213): ras-related protein rab7 isoform X2 [K07897; EC 3.6.5.2]
Tbc1d15-17 (105829479): TBC1 domain family member 15 [K20168]
Fis1 (105830923): mitochondrial fission 1 protein [K17969]
Atg9 (105832664): autophagy-related protein 9A [K17907]
Opa1 (105829524): dynamin-like 120 kDa protein, mitochondrial isoform X1 [K17079; EC 3.6.5.5]
TER94 (105838049): transitional endoplasmic reticulum ATPase TER94 [K13525]
